Pathway: Th1 and Th2 cell differentiation - Equus przewalskii (Przewalski's horse)
KEGG pathway epz04658
Organism: Equus przewalskii (Przewalski's horse) (Eukaryotes > Animals > Mammals > Perissodactyla)
The steps and any description are KEGG's general ones. This genome's genes are matched to them by orthology.
Class: Organismal Systems > Immune system

Immunity to different classes of microorganisms is orchestrated by separate lineages of effector T helper (TH)-cells, which differentiate from naive CD4+ precursor cells in response to cues provided by antigen presenting cells (APC) and include T helper type 1 (Th1) and Th2. Th1 cells are characterized by the transcription factor T-bet and signal transducer and activator of transcription (STAT) 4, and the production of IFN-gamma. These cells stimulate strong cell-mediated immune responses, particularly against intracellular pathogens. On the other hand, transcription factors like GATA-3 and STAT6 drive the generation of Th2 cells that produce IL-4, IL-5 and IL-13 and are necessary for inducing the humoral response to combat parasitic helminths (type 2 immunity) and isotype switching to IgG1 and IgE. The balance between Th1/Th2 subsets determines the susceptibility to disease states, where the improper development of Th2 cells can lead to allergy, while an overactive Th1 response can lead to autoimmunity.

[Interactions and regulation (reference wiring, genes placed by orthology)]
DLL3/DLL1/DLL4 activates NOTCH3.
NOTCH3 activates the complex of MAML3/MAML2/MAML1 + RBPJ/RBPJL and the complex of NFKB1 + RELA.
The complex of NFKB1 + RELA induces expression of IFNG.
The complex of MAML3/MAML2/MAML1 + RBPJ/RBPJL induces expression of TBX21.
IFNG activates IFNGR1/IFNGR2.
IFNGR1/IFNGR2 activates STAT1.
IFNGR1/IFNGR2 binds JAK1/JAK2.
STAT1 induces expression of TBX21, IFNG and IL12RB1/IL12RB2.
IL12A/IL12B activates IL12RB1/IL12RB2.
IL12RB1/IL12RB2 activates STAT4.
IL12RB1/IL12RB2 binds JAK2 and TYK2.
STAT4 induces expression of TBX21, IFNG and IL12RB1/IL12RB2.
CD4 binds LCK.
LCK activates ZAP70.
ZAP70 activates LAT.
LAT activates PLCG1.
PLCG1 activates D-myo-Inositol 1,4,5-trisphosphate and Diacylglycerol.
Diacylglycerol activates PRKCQ.
PRKCQ indirectly activates CHUK/IKBKB/IKBKG.
CHUK/IKBKB/IKBKG phosphorylates NFKBIB/NFKBIA/NFKBIE.
Calcium cation activates PPP3CB group (PPP3CB, PPP3CA, PPP3CC, PPP3R1, PPP3R2).
PPP3CB group activates NFATC2/NFATC3/103563745 [NFATC1] by dephosphorylation.
NFATC2/NFATC3/103563745 [NFATC1] induces expression of TBX21, IFNG, IL12RB1/IL12RB2, GATA3, IL2RA, IL4R, IL4, IL2, IL5 and IL13.
103544254 [MHC2] group (103544254 [MHC2], 103544529 [MHC2], 103544628 [MHC2], 103540140 [MHC2], 103540141 [MHC2], 103540143 [MHC2], 103540328 [MHC2], 103540329 [MHC2], 103541526 [MHC2], 103544948 [MHC2], 103542554 [MHC2], 103543619 [MHC2], 103545686 [MHC2], 103543091 [MHC2], 103545626 [MHC2], 103543208 [MHC2], 103545294 [MHC2]) activates the complex of 103564100 [TRBV]/103542083 [TRBV] + 103541108 [TRAV]/103567401 [TRAV] + CD247.
The complex of 103564100 [TRBV]/103542083 [TRBV] + 103541108 [TRAV]/103567401 [TRAV] + CD247 binds ZAP70.
MAPK3/MAPK1 activates FOS by phosphorylation.
FOS induces expression of TBX21, IFNG, IL12RB1/IL12RB2, GATA3, IL2RA, IL4R, IL4, IL2, IL5 and IL13.
NFKB1/RELA dissociates from NFKBIB/NFKBIA/NFKBIE.
NFKB1/RELA induces expression of TBX21, IFNG, IL12RB1/IL12RB2, GATA3, IL2RA, IL4R, IL4, IL2, IL5 and IL13.
IL2 activates IL2RA/IL2RB/IL2RG.
IL2RA/IL2RB/IL2RG activates STAT5A/103550391 [STAT5B].
IL2RA/IL2RB/IL2RG binds JAK1/JAK3.
STAT5A/103550391 [STAT5B] induces expression of GATA3, IL2RA, IL4R, IL4 and IL2.
IL4 activates IL4R.
IL4R activates STAT6.
IL4R binds JAK1/JAK3.
STAT6 induces expression of GATA3, IL2RA, IL4R, IL4 and IL2.
GATA3 induces expression of GATA3, IL2RA, IL4R, IL4, IL2, IL5, IL13 and MAF.
GATA3 inhibits TBX21.
GATA3 represses expression of IL12RB1/IL12RB2.
TBX21 induces expression of IFNG and IL12RB1/IL12RB2.
TBX21 represses expression of GATA3 and IL4.
TBX21 binds RUNX3.
JAG1/JAG2 activates NOTCH1/NOTCH2.
NOTCH1/NOTCH2 activates the complex of MAML3/MAML2/MAML1 + RBPJ/RBPJL.
The complex of MAML3/MAML2/MAML1 + RBPJ/RBPJL induces expression of GATA3 and IL4.
MAF induces expression of IL2RA, IL4R and IL4.

[Genes]
DLL3 (103558860): delta like canonical Notch ligand 3 [K06051]
DLL1 (103556273): delta like canonical Notch ligand 1 [K06051]
DLL4 (103542262): delta like canonical Notch ligand 4 [K06051]
NOTCH3 (103544084): notch 3 [K20995]
MAML3 (103551023): mastermind like transcriptional coactivator 3 [K06061]
MAML2 (103556471): mastermind like transcriptional coactivator 2 [K06061]
MAML1 (103560011): mastermind like transcriptional coactivator 1 [K06061]
RBPJ (103546893): recombination signal binding protein for immunoglobulin kappa J region [K06053]
RBPJL (103557219): recombination signal binding protein for immunoglobulin kappa J region like [K06053]
NFKB1 (103556719): nuclear factor kappa [K02580]
RELA (103543692): RELA proto-oncogene, NF-kB subunit [K04735]
IFNG (103559339): interferon gamma [K04687]
IFNGR1 (103549045): interferon gamma receptor 1 [K05132]
IFNGR2 (103549109): interferon gamma receptor 2 [K05133]
JAK1 (103560394): Janus kinase 1 [K11217; EC 2.7.10.2]
JAK2 (103554269): Janus kinase 2 [K04447; EC 2.7.10.2]
STAT1 (103548655): signal transducer and activator of transcription 1 [K11220]
IL12A (103562911): interleukin 12A [K05406]
IL12B (103547779): interleukin 12B [K05425]
IL12RB1 (103561544): interleukin 12 receptor subunit beta 1 [K05063]
IL12RB2 (103561906): interleukin 12 receptor subunit beta 2 [K05064]
TYK2 (103541709): non-receptor tyrosine-protein kinase TYK2-like [K11219; EC 2.7.10.2]
STAT4 (103548657): signal transducer and activator of transcription 4 [K11222]
TBX21 (103559708): T-box 21 [K10166]
RUNX3 (103559278): runt related transcription factor 3 [K09279]
103544254: boLa class II histocompatibility antigen [K06752]
103544529: HLA class II histocompatibility antigen [K06752]
103544628: HLA class II histocompatibility antigen [K06752]
103540140: HLA class II histocompatibility antigen [K06752]
103540141: HLA class II histocompatibility antigen [K06752]
103540143: HLA class II histocompatibility antigen [K06752]
103540328: HLA class II histocompatibility antigen [K06752]
103540329: boLa class II histocompatibility antigen [K06752]
103541526: HLA class II histocompatibility antigen [K06752]
103544948: SLA class II histocompatibility antigen [K06752]
103542554: H-2 class II histocompatibility antigen [K06752]
103543619: HLA class II histocompatibility antigen [K06752]
103545686: H-2 class II histocompatibility antigen [K06752]
103543091: DLA class II histocompatibility antigen [K06752]
103545626: HLA class II histocompatibility antigen [K06752]
103543208: mamu class II histocompatibility antigen [K06752]
103545294: HLA class II histocompatibility antigen [K06752]
CD4 (103547015): CD4 molecule [K06454]
LCK (103552084): LCK proto-oncogene, Src family tyrosine kinase [K05856; EC 2.7.10.2]
CD3E (103546676): CD3e molecule [K06451]
CD3G (103546674): CD3g molecule [K06452]
103541108: uncharacterized LOC103541108 [K10784]
103567401: T cell receptor alpha chain V region [K10784]
103564100: uncharacterized LOC103564100 [K10785]
103542083: uncharacterized LOC103542083 [K10785]
CD247 (103551552): CD247 molecule [K06453]
CD3D (103546675): CD3d molecule [K06450]
ZAP70 (103561441): zeta-chain (TCR) associated protein kinase 70kDa [K07360; EC 2.7.10.2]
LAT (103562729): linker for activation of T-cells [K07362]
PLCG1 (103562208): phospholipase [K01116; EC 3.1.4.11]
PPP3CB (103549452): protein phosphatase 3 catalytic subunit beta [K04348; EC 3.1.3.16]
PPP3CA (103552390): protein phosphatase 3 catalytic subunit alpha [K04348; EC 3.1.3.16]
PPP3CC (103552773): protein phosphatase 3 catalytic subunit gamma [K04348; EC 3.1.3.16]
PPP3R1 (103548960): protein phosphatase 3 regulatory subunit B, alpha [K06268]
PPP3R2 (103552460): protein phosphatase 3 regulatory subunit B, beta [K06268]
103563745: nuclear factor of activated T-cells [K04446]
NFATC2 (103554877): nuclear factor of activated T-cells 2 [K17332]
NFATC3 (103549708): nuclear factor of activated T-cells 3 [K17333]
PRKCQ (103557074): protein kinase [K18052; EC 2.7.11.13]
CHUK (103567228): conserved helix-loop-helix ubiquitous kinase [K04467; EC 2.7.11.10]
IKBKB (103562903): inhibitor of nuclear factor kappa [K07209; EC 2.7.11.10]
IKBKG (103543979): NF-kappa-B essential modulator-like [K07210]
NFKBIA (103546400): NFKB inhibitor alpha [K04734]
NFKBIB (103564558): NFKB inhibitor beta [K02581]
NFKBIE (103564900): NFKB inhibitor epsilon [K05872]
MAPK3 (103547261): mitogen-activated protein kinase 3 [K04371; EC 2.7.11.24]
MAPK1 (103562408): mitogen-activated protein kinase 1 [K04371; EC 2.7.11.24]
FOS (103548618): Fos proto-oncogene, AP-1 transcription factor subunit [K04379]
MAPK14 (103565534): mitogen-activated protein kinase 14 [K04441; EC 2.7.11.24]
MAPK13 (103563198): mitogen-activated protein kinase 13 [K04441; EC 2.7.11.24]
MAPK12 (103559485): mitogen-activated protein kinase 12 [K04441; EC 2.7.11.24]
MAPK11 (103559491): mitogen-activated protein kinase 11 [K04441; EC 2.7.11.24]
MAPK8 (103549414): mitogen-activated protein kinase 8 [K04440; EC 2.7.11.24]
MAPK10 (103553980): mitogen-activated protein kinase 10 [K04440; EC 2.7.11.24]
MAPK9 (103567629): mitogen-activated protein kinase 9 [K04440; EC 2.7.11.24]
IL2 (103557874): interleukin 2 [K05429]
IL2RA (103548896): interleukin 2 receptor subunit alpha [K05068]
IL2RB (103564462): interleukin 2 receptor subunit beta [K05069]
IL2RG (103544610): interleukin 2 receptor subunit gamma [K05070]
JAK3 (103542314): Janus kinase 3 [K11218; EC 2.7.10.2]
STAT5A (103550390): signal transducer and activator of transcription 5A [K11223]
103550391: signal transducer and activator of transcription 5B [K11224]
IL4 (103563367): interleukin 4 [K05430]
IL4R (103556347): interleukin 4 receptor [K05071]
STAT6 (103564680): signal transducer and activator of transcription 6 [K11225]
GATA3 (103556764): GATA binding protein 3 [K17895]
IL5 (103563197): interleukin 5 [K05428]
IL13 (103563182): interleukin 13 [K05435]
MAF (103552468): MAF bZIP transcription factor [K09035]
JAG1 (103551777): jagged 1 [K06052]
JAG2 (103567391): jagged 2 [K21635]
NOTCH1 (103565355): notch 1 [K02599]
NOTCH2 (103548385): notch 2 [K20994]

[Compounds on the reference map, across all species]
Calcium cation; Diacylglycerol; D-myo-Inositol 1,4,5-trisphosphate

[Related pathways]
MAPK signaling pathway; Calcium signaling pathway; NF-kappa B signaling pathway; Notch signaling pathway; Cell adhesion molecules; JAK-STAT signaling pathway; T cell receptor signaling pathway
